Lipopolysaccharide biosynthesis in Dokdonella immobilis

Class: Bacterial outer membrane biogenesis. Proteins placed by automatic annotation (unreviewed entries).

Member: 3-deoxy-8-phosphooctulonate synthase (EC 2.5.1.55). Genes: kdsA (SAMN05216289_101129, A0A1I4V513)
  D-arabinose 5-phosphate + phosphoenolpyruvate + H2O = 3-deoxy-alpha-D-manno-2-octulosonate-8-phosphate + phosphate [RHEA:14053]
Member: Kdo2-lipid IVA acyltransferase (EC 2.3.1.241). Genes: lpxL (SAMN05216289_11471, A0A1I4Y4Q2)
  an alpha-Kdo-(2->4)-alpha-Kdo-(2->6)-lipid IVA + a fatty acyl-[ACP] = an alpha-Kdo-(2->4)-alpha-Kdo-(2->6)-(acyl)-lipid IVA + holo-[ACP] [RHEA:69396]
